One subsystem of EMBL GEMs Clostridium lundense DSM 17049, a genome-scale metabolic model of Clostridium lundense DSM 17049: 7 reactions and 7 genes.
The model file names no subsystems; reactions are grouped by the subsystem or pathway that their identifiers have in BiGG, VMH, KEGG or MetaCyc, so a group may be only a fragment of its pathway.

reaction | equation | compartment | EC | gene rule | PMID
Nicotinate-mononucleotide adenylyltransferase | ATP + Deamino-NAD+ + L-Glutamine + H2O -> AMP + L-Glutamate + H+ + NAD+ + Diphosphate | cytosol | 6.3.5.1 | WP_027625610.1 or WP_051541929.1 | -
Nicotinate D-ribonucleotide synthase (ATP) | ATP + Nicotinate D-ribonucleoside -> ADP + H+ + Nicotinate D-ribonucleotide | cytosol | 2.7.1.173 | - | -
5'-nucleotidase | H2O + Nicotinate D-ribonucleotide -> Phosphate + Nicotinate D-ribonucleoside | cytosol | 3.1.3.5 | WP_027625427.1 or WP_051541700.1 | -
Nicotinamide ribonucleotide phosphohydrolase | H2O + NMN -> Phosphate + N Ribosylnicotinamide C11H15N2O5 | cytosol | 3.1.3.5 | WP_027625427.1 or WP_051541700.1 | -
Purine nucleoside phosphorylase | Phosphate + N Ribosylnicotinamide C11H15N2O5 <-> H+ + Nicotinamide + Alpha-D-Ribose 1-phosphate | cytosol | 2.4.2.1 | WP_027624657.1 or WP_027624658.1 | -
NMN synthetase | H+ + Nicotinamide + 5-Phospho-alpha-D-ribose 1-diphosphate -> NMN + Diphosphate | cytosol | 2.4.2.12 | WP_027625611.1 | -
Nucleotide phosphatase | H+ + Nicotinate + Alpha-D-Ribose 1-phosphate -> Phosphate + Nicotinate D-ribonucleoside | cytosol | 2.4.2.1 | WP_027624657.1 | -

Genes: WP_027625610.1, WP_051541929.1, WP_027625427.1, WP_051541700.1, WP_027625611.1, WP_027624657.1, WP_027624658.1

Subsystem: NAD Metabolism